A KEGG organism pathway
Organism: Marivirga harenae (Prokaryotes > Bacteria > Bacteroidota > Marivirga)
Derived from the reference map by orthology, which does not show that the pathway is active here.

Genes
Q3Y49_04710: MraY family glycosyltransferase [K02851; EC 2.7.8.33, 2.7.8.35]

This pathway is O-Antigen repeat unit biosynthesis - Marivirga harenae.
KEGG pathway mhaa00542
Class: Metabolism > Glycan biosynthesis and metabolism
